Phytohormone action > gibberellin > biosynthesis > gibberellin 3-oxidase
Oryza sativa Japonica Group, MapMan bin assignment (MapMan store resource 541)

Identifier: 11.6.1.6
Parent bin: Phytohormone action > gibberellin > biosynthesis

Genes assigned to this bin (2):
- LOC4337968 (gibberellin 3-beta-dioxygenase 1-like)
- LOC4323864 (gibberellin 3-beta-dioxygenase 2-like)
